Pectin degradation in Arabis nemorensis

Class: Glycan metabolism. Proteins placed by automatic annotation (unreviewed entries).

Sub-pathway: 2-dehydro-3-deoxy-D-gluconate from pectin
Step 1 of 5: pectinesterase (EC 3.1.1.11). Genes: ANE_LOCUS201 (A0A565AK43), ANE_LOCUS517 (A0A565AM25), ANE_LOCUS1439 (A0A565AR23), ANE_LOCUS3623 (A0A565AUU1), ANE_LOCUS3626 (A0A565AUV8), ANE_LOCUS4482 (A0A565AXG6), ANE_LOCUS5313 (A0A565AZN6), ANE_LOCUS5314 (A0A565B1W1), ANE_LOCUS7195 (A0A565B617), ANE_LOCUS7592 (A0A565B6C3), ANE_LOCUS8386 (A0A565B9C7), ANE_LOCUS8934 (A0A565BA40), ANE_LOCUS10034 (A0A565BDC0), ANE_LOCUS9641 (A0A565BEA9), ANE_LOCUS10513 (A0A565BEP3), ANE_LOCUS10738 (A0A565BF58), ANE_LOCUS10739 (A0A565BF96), ANE_LOCUS10636 (A0A565BH58), ANE_LOCUS12805 (A0A565BL54), ANE_LOCUS12807 (A0A565BL64), ANE_LOCUS12808 (A0A565BNB9), ANE_LOCUS13630 (A0A565BNN7), ANE_LOCUS13881 (A0A565BP80), ANE_LOCUS13880 (A0A565BPE2), ANE_LOCUS14018 (A0A565BQD4), ANE_LOCUS14043 (A0A565BQF2), ANE_LOCUS14073 (A0A565BQI3), ANE_LOCUS14995 (A0A565BT50), ANE_LOCUS15264 (A0A565BU25), ANE_LOCUS15476 (A0A565BUI3), ANE_LOCUS16659 (A0A565BXT8), ANE_LOCUS17033 (A0A565BZ28), ANE_LOCUS17262 (A0A565BZJ9), ANE_LOCUS17432 (A0A565C017), ANE_LOCUS17479 (A0A565C042), ANE_LOCUS18704 (A0A565C3R5), ANE_LOCUS19515 (A0A565C5Y7), ANE_LOCUS19516 (A0A565C656), ANE_LOCUS21012 (A0A565CAD7), ANE_LOCUS21015 (A0A565CAH4), ANE_LOCUS21714 (A0A565CC30), ANE_LOCUS23711 (A0A565CHW3), ANE_LOCUS24266 (A0A565CJQ9), ANE_LOCUS25659 (A0A565CNF7), ANE_LOCUS25779 (A0A565CNS6), ANE_LOCUS26089 (A0A565CPM1), ANE_LOCUS26088 (A0A565CQ19), ANE_LOCUS26256 (A0A565CQB6), ANE_LOCUS26545 (A0A565CR95), ANE_LOCUS27532 (A0A565CTQ1), ANE_LOCUS28468 (A0A565CWU9), ANE_LOCUS28759 (A0A565CX87), ANE_LOCUS28760 (A0A565CXQ0)
  [(1->4)-alpha-D-galacturonosyl methyl ester](n) + n H2O = [(1->4)-alpha-D-galacturonosyl](n) + n methanol + n H(+) [RHEA:22380]

Not placed at a step:
Other members. Genes: ANE_LOCUS429 (A0A565AN78), ANE_LOCUS1440 (A0A565ANI4), ANE_LOCUS1441 (A0A565ANL1), ANE_LOCUS1486 (A0A565ANV4), ANE_LOCUS1487 (A0A565APT4), ANE_LOCUS1748 (A0A565AQX9), ANE_LOCUS3003 (A0A565AT32), ANE_LOCUS2624 (A0A565AU65), ANE_LOCUS2630 (A0A565AUD3), ANE_LOCUS3625 (A0A565AVP7), ANE_LOCUS3624 (A0A565AX38), ANE_LOCUS4843 (A0A565AYB0), ANE_LOCUS4769 (A0A565AZN4), ANE_LOCUS6538 (A0A565B430), ANE_LOCUS6539 (A0A565B4Q5), ANE_LOCUS7212 (A0A565B5A2), ANE_LOCUS7593 (A0A565B650), ANE_LOCUS7458 (A0A565B6P2), ANE_LOCUS8872 (A0A565B9V5), ANE_LOCUS8953 (A0A565BA28), ANE_LOCUS10154 (A0A565BDL7), ANE_LOCUS10449 (A0A565BF62), ANE_LOCUS11956 (A0A565BIP6), ANE_LOCUS11722 (A0A565BJB2), ANE_LOCUS12817 (A0A565BL72), ANE_LOCUS14352 (A0A565BRB6), ANE_LOCUS14659 (A0A565BS64), ANE_LOCUS15683 (A0A565BV30), ANE_LOCUS15999 (A0A565BW27), ANE_LOCUS16156 (A0A565BWE4), ANE_LOCUS16180 (A0A565BWK8), ANE_LOCUS16874 (A0A565BYE8), ANE_LOCUS17226 (A0A565BZE2), ANE_LOCUS17225 (A0A565BZL5), ANE_LOCUS17431 (A0A565C084), ANE_LOCUS19939 (A0A565C7B9), ANE_LOCUS21479 (A0A565CBI5), ANE_LOCUS22575 (A0A565CF37), ANE_LOCUS23609 (A0A565CHR6), ANE_LOCUS23712 (A0A565CHR8), ANE_LOCUS24017 (A0A565CIQ8), ANE_LOCUS24016 (A0A565CIZ9), ANE_LOCUS24018 (A0A565CJ32), ANE_LOCUS24222 (A0A565CJ75), ANE_LOCUS24068 (A0A565CJ88), ANE_LOCUS24990 (A0A565CM22), ANE_LOCUS25820 (A0A565CPI6), ANE_LOCUS26583 (A0A565CR67), ANE_LOCUS27381 (A0A565CTK8), ANE_LOCUS28297 (A0A565CVS7), ANE_LOCUS28389 (A0A565CW63)
